Organism: Nonomuraea pusilla. Proteins placed by automatic annotation (unreviewed entries).

Member: phenylacetate--CoA ligase (EC 6.2.1.30). Genes: SAMN05660976_01681 (A0A1H7LV22)
  2-phenylacetate + ATP + CoA = phenylacetyl-CoA + AMP + diphosphate [RHEA:20956]

Pathway: phenylacetate degradation (aromatic compound metabolism) in Nonomuraea pusilla.
